Selenocysteinyl-tRNA(Sec) biosynthesis in Loa loa

Class: Aminoacyl-tRNA biosynthesis. Proteins placed by automatic annotation (unreviewed entries).

Sub-pathway: selenocysteinyl-tRNA(Sec) from L-seryl-tRNA(Sec) (archaeal/eukaryal route)
Step 2 of 2: O-phospho-L-seryl-tRNA(Sec):L-selenocysteinyl-tRNA synthase (EC 2.9.1.2). Genes: LOAG_02132 (A0A1I7VNW1)
  O-phospho-L-seryl-tRNA(Sec) + selenophosphate + H2O = L-selenocysteinyl-tRNA(Sec) + 2 phosphate [RHEA:25041]
